UDP-alpha-D-glucuronate biosynthesis in Chroicocephalus maculipennis

Class: Nucleotide-sugar biosynthesis. Proteins placed by automatic annotation (unreviewed entries).

Sub-pathway: UDP-alpha-D-glucuronate from UDP-alpha-D-glucose
Step 1 of 1: UDP-glucose 6-dehydrogenase (EC 1.1.1.22). Genes: Ugdh (CHRMAC_R12710, A0A7K5NUM6)
  UDP-alpha-D-glucose + 2 NAD(+) + H2O = UDP-alpha-D-glucuronate + 2 NADH + 3 H(+) [RHEA:23596]
